Nutrient uptake > metal homeostasis > iron > regulation > iron homeostasis regulator (POPEYE)
Eucalyptus grandis, MapMan bin assignment (PLAZA 5.0)

Identifier: 25.4.2.1.4
Parent bin: Nutrient uptake > metal homeostasis > iron > regulation

Genes assigned to this bin (3):
- LOC104419544 (transcription factor bHLH47)
- LOC104419656 (transcription factor bHLH121)
- LOC104453406 (transcription factor bHLH121)
